Pathway: Taurine and hypotaurine metabolism - Crossiella sp. CA-258035
KEGG pathway cros00430
Organism: Crossiella sp. CA-258035 (Prokaryotes > Bacteria > Actinomycetota > Crossiella)
Derived from the reference map by orthology, which does not show that the pathway is active here.
Class: Metabolism > Metabolism of other amino acids

[Reactions]
- Acetyl phosphate <=> Acetate. ATP + Acetate <=> ADP + Acetyl phosphate (R00315, EC 2.7.2.1). Catalysed by acetate kinase: N8J89_22730.
- L-Glutamate => 2-Oxoglutarate. L-Glutamate + NAD+ + H2O <=> 2-Oxoglutarate + Ammonia + NADH + H+ (R00243, EC 1.4.1.2). Catalysed by glutamate dehydrogenase: N8J89_06710.
- Taurine => 5-L-Glutamyl-taurine. (5-L-Glutamyl)-peptide + Taurine <=> Peptide + 5-L-Glutamyl-taurine (R01687, EC 2.3.2.2). Catalysed by gamma-glutamyltranspeptidase / glutathione hydrolase: N8J89_00305, ggt (N8J89_05775).
- Taurine => Aminoacetaldehyde + Sulfite. Taurine + 2-Oxoglutarate + Oxygen <=> Sulfite + Aminoacetaldehyde + Succinate + CO2 (R05320, EC 1.14.11.17). Catalysed by taurine dioxygenase: N8J89_18030.
- L-Alanine <=> Pyruvate. L-Alanine + NAD+ + H2O <=> Pyruvate + Ammonia + NADH + H+ (R00396, EC 1.4.1.1). Catalysed by alanine dehydrogenase: ald (N8J89_11010), ald (N8J89_31755).
